Organism: Xenorhabdus nematophila AN61, genome GCF_000953355.1 (Gammaproteobacteria); 9 of 10 orthologous groups of one pathway present.

- PyrB, Asparta (COG0540; Hte carbamoyltransferase, catalytic subunit): XNC2_RS02330 (WP_013183319.1, 313 aa)
- PyrC, Dihydroorotase (COG0418; EC 3.5.2.3): XNC2_RS07005 (WP_010847236.1, 350 aa)
  (S)-dihydroorotate + H2O = N-carbamoyl-L-aspartate + H(+)
- PyrD, Dihydroorotate dehydrogenase (COG0167; EC 1.3.5.2): XNC2_RS06825 (WP_010846937.1, 336 aa)
  (S)-dihydroorotate + a quinone = orotate + a quinol
- PyrE, Orotate phosphoribosyltransferase (COG0461; EC 2.4.2.10): XNC2_RS00800 (WP_010847635.1, 213 aa)
  orotidine 5'-phosphate + diphosphate = orotate + 5-phospho-alpha-D-ribose 1-diphosphate
- PyrF, Orotidine-5'-phosphate decarboxylase (COG0284; EC 4.1.1.23): XNC2_RS10095 (WP_013184433.1, 241 aa)
  orotidine 5'-phosphate + H(+) = UMP + CO2
- Adk, Adenylate kinase (COG0563; EC 2.7.4.3): XNC2_RS03980 (WP_010845074.1, 215 aa), XNC2_RS08135 (WP_143767638.1, 191 aa)
  AMP + ATP = 2 ADP
- PyrH, Uridylate kinase (COG0528; EC 2.7.4.22): XNC2_RS16935 (WP_010848619.1, 242 aa)
  UMP + ATP = UDP + ADP
- Ndk, Nucleoside diphosphate kinase (COG0105; EC 2.7.4.6): XNC2_RS13925 (WP_010847176.1, 142 aa)
  (1) a ribonucleoside 5'-diphosphate + ATP = a ribonucleoside 5'-triphosphate + ADP. (2) a 2'-deoxyribonucleoside 5'-diphosphate + ATP = a 2'-deoxyribonucleoside 5'-triphosphate + ADP
- PyrG, CTP synthase (UTP-ammonia lyase) (COG0504; EC 6.3.4.2): XNC2_RS03685 (WP_013183536.1, 545 aa)
  UTP + L-glutamine + ATP + H2O = CTP + L-glutamate + ADP + phosphate + 2 H(+)
Not found in this genome: AllB (COG0044)

Pathway or system: Pyrimidine biosynthesis.
